A KEGG organism pathway
Organism: Xanthomonas tesorieronis (Prokaryotes > Bacteria > other Gammaproteobacteria > Xanthomonas)
Projected from a reference pathway through KEGG orthologs, so not all of it need apply to this organism.
Only part of this genome's gene assignments is listed here.

[Genes]
- AB3X08_02325: beta-N-acetylglucosaminidase domain-containing protein [K01197; EC 3.2.1.35]
- AB3X08_08015: glycoside hydrolase family 30 beta sandwich domain-containing protein [K01201; EC 3.2.1.45]
- AB3X08_15100: alpha-L-fucosidase [K01206; EC 3.2.1.51]
- AB3X08_06580: family 20 glycosylhydrolase [K12373; EC 3.2.1.52]

The pathway described above: Lysosome - Xanthomonas tesorieronis
KEGG pathway xts04142
Class: Cellular Processes > Transport and catabolism
